Organism: Thermaerobacter marianensis DSM 12885. Proteins placed by automatic annotation (unreviewed entries).

Sub-pathway: N-formimidoyl-L-glutamate from L-histidine
Step 1 of 3: histidine ammonia-lyase (EC 4.3.1.3). Genes: hutH (Tmar_0137, E6SLJ5)
  L-histidine = trans-urocanate + NH4(+) [RHEA:21232]

Pathway: L-histidine degradation into L-glutamate (amino-acid degradation) in Thermaerobacter marianensis DSM 12885.
